# Galactose metabolism - Plasmodium brasilianum
KEGG pathway pbrs00052
Organism: Plasmodium brasilianum (Eukaryotes > Protists > Alveolates > Apicomplexans)
Genes are placed on KEGG's reference pathway by orthology. The organism may not use every step.
Class: Metabolism > Carbohydrate metabolism

## Reactions
* alpha-D-Galactose 1-phosphate <=> UDP-alpha-D-galactose. UTP + alpha-D-Galactose 1-phosphate <=> Diphosphate + UDP-alpha-D-galactose (R00502, EC 2.7.7.64). Catalysed by UDP-sugar pyrophosphorylase: MKS88_003220 (92371307).
* alpha-D-Glucose <=> alpha-D-Glucose 6-phosphate. ATP + alpha-D-Glucose <=> ADP + alpha-D-Glucose 6-phosphate (R01786, EC 2.7.1.1). Catalysed by hexokinase: MKS88_003733 (92371820).
* D-Glucose 1-phosphate <=> UDP-glucose. UTP + D-Glucose 1-phosphate <=> Diphosphate + UDP-glucose (R00289, EC 2.7.7.64). Catalysed by UDP-sugar pyrophosphorylase: MKS88_003220.
* D-Glucose 1-phosphate <=> alpha-D-Glucose 6-phosphate (R00959, EC 5.4.2.2). Catalysed by phosphoglucomutase: MKS88_002329 (92370417).
